Fatty Acid Degradation in Halalkalicoccus jeotgali B3
Subsystem of KBase model GCF_000196895.1, a genome-scale metabolic model of Halalkalicoccus jeotgali B3. It holds 5 reactions and 23 genes.
The model file names no subsystems; reactions are grouped by the subsystem or pathway that their identifiers have in BiGG, VMH, KEGG or MetaCyc, so a group may be only a fragment of its pathway.

1. (S)-3-Hydroxybutanoyl-CoA:NAD+ oxidoreductase (rxn01451_c0), EC 1.1.1.211, 1.1.1.35
   NAD + (S)-3-Hydroxybutyryl-CoA <=> NADH + H+ + Acetoacetyl-CoA  (cytosol)
   Genes: HACJB3_RS15590 and HACJB3_RS08600 and HACJB3_RS11100 and HACJB3_RS15075
   KEGG R01975

2. Acetyl-CoA:acetyl-CoA C-acetyltransferase (rxn00178_c0), EC 2.3.1.9
   2 Acetyl-CoA <=> CoA + Acetoacetyl-CoA  (cytosol)
   Genes: (HACJB3_RS09285 and HACJB3_RS03860 and HACJB3_RS15555 and HACJB3_RS11130) or (HACJB3_RS15555 and HACJB3_RS03860 and HACJB3_RS14970)
   KEGG R00238

3. acyl-CoA dehydrogenase (octanoyl-CoA) (rxn10011_c0)
   NADH + H+ + (2E)-Octenoyl-CoA => NAD + Octanoyl-CoA  (cytosol)
   Genes: HACJB3_RS11980 and HACJB3_RS11115 and HACJB3_RS08920 and HACJB3_RS11010 and HACJB3_RS15605

4. acyl-CoA dehydrogenase (tetradecanoyl-CoA) (rxn10014_c0)
   NADH + H+ + (2E)-Tetradecenoyl-CoA => NAD + Myristoyl-CoA  (cytosol)
   Genes: HACJB3_RS11980 and HACJB3_RS11115 and HACJB3_RS08920 and HACJB3_RS11010 and HACJB3_RS15605

5. (S)-3-Hydroxybutanoyl-CoA hydro-lyase (rxn02167_c0), EC 4.2.1.-, 4.2.1.17, 4.2.1.55
   (S)-3-Hydroxybutyryl-CoA <=> H2O + Crotonyl-CoA  (cytosol)
   Genes: HACJB3_RS15070 and HACJB3_RS04210 and HACJB3_RS13430 and HACJB3_RS07490 and HACJB3_RS09475 and HACJB3_RS14990 and HACJB3_RS16655 and HACJB3_RS16720 and HACJB3_RS15060
   KEGG R03026

Genes: HACJB3_RS15590, HACJB3_RS08600, HACJB3_RS11100, HACJB3_RS15075, HACJB3_RS09285, HACJB3_RS03860, HACJB3_RS15555, HACJB3_RS11130, HACJB3_RS14970, HACJB3_RS11980, HACJB3_RS11115, HACJB3_RS08920, HACJB3_RS11010, HACJB3_RS15605, HACJB3_RS15070, HACJB3_RS04210, HACJB3_RS13430, HACJB3_RS07490, HACJB3_RS09475, HACJB3_RS14990, HACJB3_RS16655, HACJB3_RS16720, HACJB3_RS15060